One subsystem of KBase model GCF_000013185.1, a genome-scale metabolic model of Baumannia cicadellinicola str. Hc (Homalodisca coagulata): 3 reactions.
The model file names no subsystems; reactions are grouped by the subsystem or pathway that their identifiers have in BiGG, VMH, KEGG or MetaCyc, so a group may be only a fragment of its pathway.

reaction | equation | compartment | EC | gene rule | PMID
acetyl-CoA:3-methyl-2-oxobutanoate C-acetyltransferase (thioester-hydrolysing, carboxymethyl-forming) | H2O + Acetyl-CoA + 3-Methyl-2-oxobutanoate => CoA + H+ + 2-Isopropylmalate | cytosol | 2.3.3.13, 4.1.3.12 | - | -
(R)-2,3-Dihydroxy-3-methylpentanoate hydro-lyase | 2,3-Dihydroxy-3-methylvalerate => H2O + 3MOP | cytosol | 4.2.1.9 | - | -
L-Isoleucine:NAD+ oxidoreductase(deaminating) | NADH + NH3 + H+ + 3MOP => H2O + NAD + L-Isoleucine | cytosol | 1.4.1.9 | - | -

Subsystem: Valine, leucine and isoleucine biosynthesis